Organism: Laccaria bicolor S238N-H82. Proteins placed by automatic annotation (unreviewed entries).

Other members. Genes: LACBIDRAFT_300933 (B0CQX5)

Pathway: protein lipoylation via endogenous pathway (protein modification) in Laccaria bicolor S238N-H82.
